Organism: Rattus norvegicus (translated from human by orthology)

Regulation collected from pathway and interaction resources:
Creb1 (Cyclic AMP-responsive element-binding protein 1) induces transcription of [this gene product] [ExTRI, GEREDB, NTNU.Curated; PMID 20398052]
Binding partners, no direction known: Zbtb8a [HuRI, IntAct; PMID 25416956, 32296183]

Target: Armcx1
Identifier: Q5U310
Protein name: Armadillo repeat-containing X-linked protein 1